One subsystem of AGORA2 Bacteroides ovatus ERR1203959, a genome-scale metabolic model of Bacteroides ovatus ERR1203959, version 2.01: 9 reactions.

1. Beta-glucuronidase, heparin degradation, periplasmatic
   H2O + Heparan sulfate degradation product 12 → D-glucuronate + Heparan sulfate degradation product 13  (periplasm)

2. Heparin Lyase I, extracellular, periplasmatic
   2 H2O + heparan sulfate proteoglycan → Glucosamine 2,6-sulfate + 2 H+ + Heparan sulfate degradation product 1 + Heparan sulfate degradation product 2  (periplasm)

3. H+/K+ Gastric/Non-Gastric P-ATPase And ABC ATPase, periplasmatic, EC 3.6.3.10, 3.6.3.12
   ATP [cytosol] + H2O [cytosol] + potassium [periplasm] → ADP [cytosol] + H+ [periplasm] + potassium [cytosol] + phosphate [cytosol]

4. Beta-2-1 fructan degradation, extracellular, periplasmatic
   2 H2O + Kestose (2 fru, 1 glc inulin-type fructo-oligosaccharide) → 2 D-Fructose + D-glucose  (periplasm)

5. Beta-2-1 fructan degradation, extracellular, periplasmatic
   4 H2O + Kestopentaose (4 fru, 1 glc inulin-type fructo-oligosaccharide) → 4 D-Fructose + D-glucose  (periplasm)

6. Beta-2-1 fructan degradation, extracellular, periplasmatic
   3 H2O + Kestotetraose (3 fru, 1 glc inulin-type fructo-oligosaccharide) → 3 D-Fructose + D-glucose  (periplasm)

7. Alpha-mannan degradation, extracellular, periplasmatic
   139 H2O + Alpha-mannan, yeast, has a MW of about 25000 (PMID: 5461381), equals ~ 140 mannose units. ID according to iMM904 → 140 D-Mannose  (periplasm)

8. Xylan degradation, assumed extracellular, periplasmatic
   527 H2O + Oat spelt xylan → 528 aldehydo-D-xylose  (periplasm)

9. Xyluglucan degradation, gut microbiota specific, periplasmatic
   1133 H2O + Xyloglucan → 6 L-arabinose + 60 L-fucose + 108 D-Galactose + 600 D-glucose + 360 aldehydo-D-xylose  (periplasm)

Subsystem: Drug metabolism